Redox homeostasis > ascorbate-based redox regulation > ascorbate metabolism
Oropetium thomaeum, MapMan bin assignment (PLAZA 5.0)

Identifier: 10.5.6
Parent bin: Redox homeostasis > ascorbate-based redox regulation
Child terms with annotated genes: Redox homeostasis > ascorbate-based redox regulation > ascorbate metabolism > L-galactose biosynthesis pathway (9); Redox homeostasis > ascorbate-based redox regulation > ascorbate metabolism > L-gulose and D-gluconorate biosynthesis pathways (5); Redox homeostasis > ascorbate-based redox regulation > ascorbate metabolism > ascorbate transporter (2)

Redox homeostasis > ascorbate-based redox regulation > ascorbate metabolism > L-galactose biosynthesis pathway (9):
Ot_Chr4_gn35608, Ot_Chr4_g00822, Ot_Chr1_g20918, Ot_Un91_gn41161, Ot_Chr3_g06999, Ot_Chr3_gn33938, Ot_Chr3_gn34289, Ot_Chr10_g25539, Ot_Chr2_g10770

Redox homeostasis > ascorbate-based redox regulation > ascorbate metabolism > L-gulose and D-gluconorate biosynthesis pathways (5):
Ot_Chr1_gn31188, Ot_Chr3_gn34094, Ot_Chr3_gn34095, Ot_Chr9_gn39552, Ot_Chr9_gn39555

Redox homeostasis > ascorbate-based redox regulation > ascorbate metabolism > ascorbate transporter (2):
Ot_Chr3_g18010, Ot_Chr3_g23891
